Glycosphingolipid biosynthesis - ganglio series - Phodopus roborovskii (desert hamster)
KEGG pathway prob00604
Organism: Phodopus roborovskii (desert hamster) (Eukaryotes > Animals > Mammals > Rodents)
Projected from a reference pathway through KEGG orthologs, so not all of it need apply to this organism.
Class: Metabolism > Glycan biosynthesis and metabolism

[Glycosphingolipid biosynthesis, ganglio series, LacCer => GT3 (module M00069, complete in this genome)]
Step 1: Lactosylceramide => GM3. CMP-N-acetylneuraminate + Lactosylceramide <=> CMP + GM3 (R05937, EC 2.4.3.9). Catalysed by lactosylceramide alpha-2,3-sialyltransferase (sialyltransferase 9): St3gal5 (127235575).
Step 2: GM3 => GD3. CMP-N-acetylneuraminate + GM3 <=> CMP + GD3 (R05940, EC 2.4.3.8). Catalysed by alpha-N-acetylneuraminate alpha-2,8-sialyltransferase (sialyltransferase 8A): St8sia1 (127213126).
Step 3: GD3 => GT3. CMP-N-acetylneuraminate + GD3 <=> CMP + GT3 (R05947, EC 2.4.3.8). Catalysed by alpha-N-acetyl-neuraminate alpha-2,8-sialyltransferase (sialyltransferase 8E): St8sia5 (127235009); alpha-N-acetylneuraminate alpha-2,8-sialyltransferase (sialyltransferase 8A): St8sia1.

[Further reactions]
- Lactosylceramide => GA2. UDP-N-acetyl-D-galactosamine + Lactosylceramide <=> UDP + GA2 (R05938, EC 2.4.1.92). Catalysed by (N-Acetylneuraminyl)-galactosylglucosylceramide N-acetylgalactosaminyltransferase: B4galnt1 (127215677).
- GA2 => Asialo-GM1. UDP-D-galactose + GA2 <=> UDP + Asialo-GM1 (R05956, EC 2.4.1.62). Catalysed by ganglioside galactosyltransferase: B3galt4 (127224262).
- Asialo-GM1 => GM1b. CMP-N-acetylneuraminate + Asialo-GM1 <=> CMP + GM1b (R05957, EC 2.4.3.2). Catalysed by beta-galactoside alpha-2,3-sialyltransferase (sialyltransferase 4A): St3gal1 (127235263); beta-galactoside alpha-2,3-sialyltransferase (sialyltransferase 4B): St3gal2 (127234511).
- GM1b => GD1c. CMP-N-acetylneuraminate + GM1b <=> CMP + GD1c (R05958). Catalysed by alpha-N-acetyl-neuraminate alpha-2,8-sialyltransferase (sialyltransferase 8E): St8sia5.
- GM1b => GD1a. CMP-N-acetylneuraminate + GM1b <=> CMP + GD1a (R05959, EC 2.4.3.7). Catalysed by N-acetylgalactosaminide alpha-2,6-sialyltransferase (sialyltransferase 7C): St6galnac3 (127230324); N-acetylgalactosaminide alpha-2,6-sialyltransferase (sialyltransferase 7D): St6galnac4 (127222774); N-acetylgalactosaminide alpha-2,6-sialyltransferase (sialyltransferase 7E): 127230317; N-acetylgalactosaminide alpha-2,6-sialyltransferase (sialyltransferase 7F): St6galnac6 (127222775).
- GM3 => GM2. UDP-N-acetyl-D-galactosamine + GM3 <=> UDP + GM2 (R05939, EC 2.4.1.92). Catalysed by (N-Acetylneuraminyl)-galactosylglucosylceramide N-acetylgalactosaminyltransferase: B4galnt1.
- GM2 => GM1. UDP-D-galactose + GM2 <=> UDP + GM1 (R05941, EC 2.4.1.62). Catalysed by ganglioside galactosyltransferase: B3galt4.
- GM1 => GD1a. CMP-N-acetylneuraminate + GM1 <=> CMP + GD1a (R05942, EC 2.4.3.2). Catalysed by beta-galactoside alpha-2,3-sialyltransferase (sialyltransferase 4A): St3gal1; beta-galactoside alpha-2,3-sialyltransferase (sialyltransferase 4B): St3gal2.
- GD1a => GT1a. CMP-N-acetylneuraminate + GD1a <=> CMP + GT1a (R05943, EC 2.4.3.-). Catalysed by alpha-N-acetyl-neuraminate alpha-2,8-sialyltransferase (sialyltransferase 8E): St8sia5.
- GD1a => GT1aalpha. CMP-N-acetylneuraminate + GD1a <=> CMP + GT1aalpha (R05945). Catalysed by N-acetylgalactosaminide alpha-2,6-sialyltransferase (sialyltransferase 7F): St6galnac6.
- GM1 => GM2. GM1 + H2O <=> GM2 + D-Galactose (R06010, EC 3.2.1.23). Catalysed by beta-galactosidase: Glb1 (127234768).
- GM2 => GM3. GM2 + H2O <=> GM3 + N-Acetyl-D-galactosamine (R06004, EC 3.2.1.52). Catalysed by hexosaminidase: Hexb (127221103), Hexa (127231834).
- GD3 => GD2. UDP-N-acetyl-D-galactosamine + GD3 <=> UDP + GD2 (R05946, EC 2.4.1.92). Catalysed by (N-Acetylneuraminyl)-galactosylglucosylceramide N-acetylgalactosaminyltransferase: B4galnt1.
- GD2 => GD1b. UDP-D-galactose + GD2 <=> UDP + GD1b (R05948, EC 2.4.1.62). Catalysed by ganglioside galactosyltransferase: B3galt4.
- GD1b => GT1b. CMP-N-acetylneuraminate + GD1b <=> CMP + GT1b (R05949, EC 2.4.3.2). Catalysed by beta-galactoside alpha-2,3-sialyltransferase (sialyltransferase 4A): St3gal1; beta-galactoside alpha-2,3-sialyltransferase (sialyltransferase 4B): St3gal2.
- GT1b => GQ1b. CMP-N-acetylneuraminate + GT1b <=> CMP + GQ1b (R05950, EC 2.4.99.-). Catalysed by alpha-N-acetyl-neuraminate alpha-2,8-sialyltransferase (sialyltransferase 8E): St8sia5.
- GT1b => GQ1balpha. CMP-N-acetylneuraminate + GT1b <=> CMP + GQ1balpha (R05951). Catalysed by N-acetylgalactosaminide alpha-2,6-sialyltransferase (sialyltransferase 7F): St6galnac6.
- GT3 => GT2. UDP-N-acetyl-D-galactosamine + GT3 <=> UDP + GT2 (R05952, EC 2.4.1.92). Catalysed by (N-Acetylneuraminyl)-galactosylglucosylceramide N-acetylgalactosaminyltransferase: B4galnt1.
- GT2 => GT1c. UDP-D-galactose + GT2 <=> UDP + GT1c (R05953, EC 2.4.1.62). Catalysed by ganglioside galactosyltransferase: B3galt4.

[Other genes on the map]
- Slc33a1 (127232574): MFS transporter, PAT family, solute carrier family 33 (acetyl-CoA transportor), member 1 [K03372; EC 2.3.1.-]

[Modules complete in this genome]
- Glycosphingolipid biosynthesis, ganglio series, LacCer => GT3 (M00069)
